# Tryptophan metabolism - Stenella coeruleoalba (striped dolphin)
KEGG pathway scoo00380
Organism: Stenella coeruleoalba (striped dolphin)
Projected from a reference pathway through KEGG orthologs, so not all of it need apply to this organism.
Only part of this genome's gene assignments is listed here.
Class: Metabolism > Amino acid metabolism

Reactions:
L-Tryptophan => L-Formylkynurenine. L-Tryptophan + Oxygen <=> L-Formylkynurenine (R00678, EC 1.13.11.52). Catalysed by indoleamine 2,3-dioxygenase: IDO2 (307179711), IDO1 (307179718).
2-Amino-3-carboxymuconate semialdehyde => 2-Aminomuconate semialdehyde. 2-Amino-3-carboxymuconate semialdehyde <=> 2-Aminomuconate semialdehyde + CO2 (R04323, EC 4.1.1.45). Catalysed by aminocarboxymuconate-semialdehyde decarboxylase: ACMSD (307188205).
2-Aminomuconate semialdehyde => 2-Aminomuconate. 2-Aminomuconate semialdehyde + NAD+ + H2O <=> 2-Aminomuconate + H+ + NADH (R03889, EC 1.2.1.32). Catalysed by aminomuconate-semialdehyde dehydrogenase: ALDH8A1 (307195496).
3-Hydroxyanthranilate => Cinnavalininate. 2 3-Hydroxyanthranilate + 4 Oxygen <=> Cinnavalininate + 2 Superoxide + 2 Hydrogen peroxide + 2 H+ (R02670, EC 1.11.1.6). Catalysed by catalase: CAT (307191084).
Indole-3-acetaldehyde => Indole-3-acetate. Indole-3-acetaldehyde + NAD+ + H2O <=> Indole-3-acetate + NADH + H+ (R02678, EC 1.2.1.3). Catalysed by aldehyde dehydrogenase family 9 member A1: ALDH9A1 (307190303).
L-Kynurenine => 4-(2-Aminophenyl)-2,4-dioxobutanoate. L-Kynurenine + 2-Oxoglutarate <=> 4-(2-Aminophenyl)-2,4-dioxobutanoate + L-Glutamate (R01956, EC 2.6.1.7). Catalysed by kynurenine---oxoglutarate transaminase / cysteine-S-conjugate beta-lyase / glutamine---phenylpyruvate transaminase: KYAT3 (307184322), KYAT1 (307188725); kynurenine/2-aminoadipate aminotransferase: ACYUVP_014359 (307189086), ACYUVP_014361 (307189088).
3-Hydroxy-L-kynurenine => 4-(2-Amino-3-hydroxyphenyl)-2,4-dioxobutanoate. 3-Hydroxy-L-kynurenine + 2-Oxoglutarate <=> 4-(2-Amino-3-hydroxyphenyl)-2,4-dioxobutanoate + L-Glutamate (R04171, EC 2.6.1.7). Catalysed by kynurenine---oxoglutarate transaminase / cysteine-S-conjugate beta-lyase / glutamine---phenylpyruvate transaminase: KYAT3, KYAT1; kynurenine/2-aminoadipate aminotransferase: ACYUVP_014359, ACYUVP_014361.
2-Oxoadipate => Glutaryl-CoA. 2-Oxoadipate + CoA + NAD+ <=> Glutaryl-CoA + CO2 + NADH + H+ (R01933, EC 1.2.1.-). Catalysed by dihydrolipoyl dehydrogenase: ACYUVP_013346 (307188073), DLD (307191888); 2-oxoglutarate dehydrogenase E2 component (dihydrolipoamide succinyltransferase): DLST (307182606).
Crotonoyl-CoA => (S)-3-Hydroxybutanoyl-CoA. (S)-3-Hydroxybutanoyl-CoA <=> Crotonoyl-CoA + H2O (R03026, EC 4.2.1.17). Catalysed by enoyl-CoA hydratase: ECHS1 (307174967); enoyl-CoA hydratase / 3-hydroxyacyl-CoA dehydrogenase / 3,2-trans-enoyl-CoA isomerase: EHHADH (307186570); enoyl-CoA hydratase / long-chain 3-hydroxyacyl-CoA dehydrogenase: HADHA (307195789).
(S)-3-Hydroxybutanoyl-CoA => Acetoacetyl-CoA. (S)-3-Hydroxybutanoyl-CoA + NAD+ <=> Acetoacetyl-CoA + NADH + H+ (R01975, EC 1.1.1.35). Catalysed by enoyl-CoA hydratase / 3-hydroxyacyl-CoA dehydrogenase / 3,2-trans-enoyl-CoA isomerase: EHHADH.
5-Hydroxy-L-tryptophan => 5-Hydroxy-N-formylkynurenine. 5-Hydroxy-L-tryptophan + Oxygen <=> 5-Hydroxy-N-formylkynurenine (R02702, EC 1.13.11.52). Catalysed by indoleamine 2,3-dioxygenase: IDO2, IDO1.
5-Hydroxyindoleacetaldehyde => 5-Hydroxyindoleacetate. 5-Hydroxyindoleacetaldehyde + NAD+ + H2O <=> 5-Hydroxyindoleacetate + H+ + NADH (R04903, EC 1.2.1.3). Catalysed by aldehyde dehydrogenase family 9 member A1: ALDH9A1.
5-Hydroxyindoleacetaldehyde => 5-Hydroxyindoleacetate. 5-Hydroxyindoleacetaldehyde + Oxygen + H2O <=> 5-Hydroxyindoleacetate + Hydrogen peroxide (R04904, EC 1.2.3.1). Catalysed by aldehyde oxidase: AOX1 (307187664), ACYUVP_012938 (307187665).
Serotonin => Formyl-5-hydroxykynurenamine. Serotonin + Oxygen <=> Formyl-5-hydroxykynurenamine (R02909, EC 1.13.11.52). Catalysed by indoleamine 2,3-dioxygenase: IDO2, IDO1.
Melatonin => Formyl-N-acetyl-5-methoxykynurenamine. Melatonin + Oxygen <=> Formyl-N-acetyl-5-methoxykynurenamine (R03628, EC 1.13.11.52). Catalysed by indoleamine 2,3-dioxygenase: IDO2, IDO1.
Melatonin => 6-Hydroxymelatonin. Melatonin + [Reduced NADPH---hemoprotein reductase] + Oxygen <=> 6-Hydroxymelatonin + [Oxidized NADPH---hemoprotein reductase] + H2O (R03629, EC 1.14.14.1). Catalysed by cytochrome P450 family 1 subfamily A1: CYP1A1 (307181929); cytochrome P450 family 1 subfamily A2: CYP1A2 (307182522); cytochrome P450 family 1 subfamily B1: CYP1B1 (307195852).

Modules complete in this genome:
NAD biosynthesis, tryptophan => quinolinate => NAD (M00912)
